A KEGG organism pathway
Organism: Sporomusa malonica (Prokaryotes > Bacteria > other Bacillota > Sporomusa)
Genes are placed on KEGG's reference pathway by orthology. The organism may not use every step.
Only part of this genome's gene assignments is listed here.

[Reactions]
5,10-Methenyltetrahydrofolate <=> 10-Formyltetrahydrofolate. 5,10-Methenyltetrahydrofolate + H2O <=> 10-Formyltetrahydrofolate + H+ (R01655, EC 3.5.4.9). Catalysed by methenyltetrahydrofolate cyclohydrolase: fchA_4 (SMWOGL2_16370).
L-Methionine => S-Adenosyl-L-methionine. Orthophosphate + Diphosphate + S-Adenosyl-L-methionine <=> ATP + L-Methionine + H2O (R00177, EC 2.5.1.6). Catalysed by S-adenosylmethionine synthetase: metK (SMWOGL2_23110).

This pathway is One carbon pool by folate - Sporomusa malonica.
KEGG pathway smaw00670
Class: Metabolism > Metabolism of cofactors and vitamins
